Organism: Lolium perenne
Source: MapMan bin assignment (PLAZA 5.0)

Deoxyhypusine synthase (2):
V3.Lp_chr4_0G5774, V3.Lp_chr4_0G5778

Deoxyhypusine hydroxylase (1):
V3.Lp_chr6_0G19240

MapMan bin: Protein biosynthesis > translation elongation > eEF5 poly-P/G elongation factor activity > regulatory eEF5 hypusination
Identifier: 17.5.3.2
Parent bin: Protein biosynthesis > translation elongation > eEF5 poly-P/G elongation factor activity
Child terms with annotated genes: Protein biosynthesis > translation elongation > eEF5 poly-P/G elongation factor activity > regulatory eEF5 hypusination > deoxyhypusine synthase (2); Protein biosynthesis > translation elongation > eEF5 poly-P/G elongation factor activity > regulatory eEF5 hypusination > deoxyhypusine hydroxylase (1)
